# RNA processing > organelle machinery > pre-mRNA splicing > mitochondrial RNA splicing > group-II intron splicing > splicing factor (mTERF)

Organism: Solanum tuberosum
Source: MapMan bin assignment (PLAZA 5.0)

Genes assigned to this bin (1):
- LOC102593486 (uncharacterized LOC102593486)

Identifier: 16.11.4.2.1.5
Parent bin: RNA processing > organelle machinery > pre-mRNA splicing > mitochondrial RNA splicing > group-II intron splicing
